Carbohydrate-active enzymes of one genome, by CAZy family (locus or protein name [GenBank protein]).
Glycoside Hydrolases (GH) in 37 proteins; GlycosylTransferases (GT) in 33 proteins; Polysaccharide Lyases (PL) in 2 proteins; Carbohydrate Esterases (CE) in 11 proteins; Carbohydrate-Binding Modules (CBM) in 14 proteins

GH1 (7): NIZ90_01350 [USY29453.1]; NIZ90_17755 [USY29051.1]; NIZ90_18300 (BglA) [USY31067.1]; NIZ90_18205 [USY29139.1]; NIZ90_10780 [USY27758.1]; NIZ90_17880 [USY29076.1]; NIZ90_18370 (fragment) [USY29169.1]
GH3 (1): NIZ90_01010 [USY29395.1]
GH4 (4): NIZ90_08935 [USY30859.1]; NIZ90_03405 [USY29828.1]; NIZ90_03440 (LicH) [USY29835.1]; NIZ90_17575 (LicH) [USY29018.1]
GH5 (1): NIZ90_07965 [USY30674.1]
GH9+CBM3 (1): NIZ90_07950 [USY30671.1]
GH10 (1): NIZ90_07960 [USY30673.1]
GH11 (1): NIZ90_09325 [USY27481.1]
GH13 (1): NIZ90_03750 (TreC) [USY29896.1]
GH16 (1): NIZ90_02670 [USY29695.1]
GH23 (2): NIZ90_05620 [USY30234.1]; NIZ90_09415 [USY27499.1]
GH28 (1): NIZ90_15220 [USY28569.1]
GH30 (1): NIZ90_08920 [USY30856.1]
GH32 (1): NIZ90_17330 [USY28974.1]
GH33 (1): NIZ90_15185 [USY28562.1]
GH38 (1): NIZ90_01375 (MngB) [USY29458.1]
GH42 (1): NIZ90_18120 [USY29122.1]
GH43+CBM6 (1): NIZ90_08925 [USY30857.1]
GH43+CBM91 (1): NIZ90_09345 [USY27485.1]
GH48 (1): NIZ90_07955 [USY30672.1]
GH51 (1): NIZ90_12735 [USY28123.1]
GH53 (1): NIZ90_18115 [USY29121.1]
GH73 (1): NIZ90_16340 [USY28784.1]
GH105 (1): NIZ90_13495 [USY28269.1]
GH126 (1): NIZ90_02330 [USY29635.1]
GH171 (1): NIZ90_01005 [USY29394.1]
GHnc (1): NIZ90_14130 [USY28367.1]
GT1 (1): NIZ90_15750 [USY28671.1]
GT2 (13): NIZ90_03495 [USY29846.1]; NIZ90_16425 [USY28800.1]; NIZ90_03560 [USY29858.1]; NIZ90_13655 [USY28299.1]; NIZ90_04090 [USY29962.1]; NIZ90_02345 [USY29638.1]; NIZ90_09660 [USY27546.1]; NIZ90_15650 [USY28652.1]; NIZ90_15665 [USY28655.1]; NIZ90_17305 [USY28969.1]; NIZ90_16220 [USY28762.1]; NIZ90_17260 [USY28961.1]; NIZ90_17070 [USY28923.1]
GT4 (5): NIZ90_16245 [USY28766.1]; NIZ90_16215 [USY31048.1]; NIZ90_15660 [USY28654.1]; NIZ90_10070 (BshA) [USY27624.1]; NIZ90_15670 [USY28656.1]
GT26 (1): NIZ90_16330 [USY28783.1]
GT28 (2): NIZ90_07235 (MurG) [USY30537.1]; NIZ90_09825 [USY27578.1]
GT51 (4): NIZ90_04980 [USY30111.1]; NIZ90_17020 [USY28913.1]; NIZ90_14425 [USY28421.1]; NIZ90_10005 [USY27611.1]
GT119 (3): NIZ90_17365 [USY28981.1]; NIZ90_07230 (SpovE) [USY30536.1]; NIZ90_07040 (FtsW) [USY30503.1]
GT122 (1): NIZ90_15655 [USY28653.1]
GTnc (3): NIZ90_17230 [USY28955.1]; NIZ90_03500 [USY29847.1]; NIZ90_03490 [USY29845.1]
PL1 (1): NIZ90_17635 [USY29030.1]
PL9 (1): NIZ90_17560 [USY29015.1]
CE4 (6): NIZ90_00965 (PdaB) [USY29391.1]; NIZ90_08085 [USY30698.1]; NIZ90_11715 [USY27935.1]; NIZ90_11755 [USY27942.1]; NIZ90_15715 [USY28665.1]; NIZ90_03845 (PdaA) [USY29914.1]
CE7 (1): NIZ90_01840 [USY29545.1]
CE8 (1): NIZ90_09230 [USY27463.1]
CE9 (1): NIZ90_15925 (NagA) [USY28704.1]
CE12 (1): NIZ90_03975 [USY29939.1]
CE14 (1): NIZ90_10075 (Bshb1) [USY27625.1]
CBM50 (7): NIZ90_10350 [USY27679.1]; NIZ90_05950 [USY30297.1]; NIZ90_12310 (SafA) [USY28046.1]; NIZ90_14125 [USY28366.1]; NIZ90_10385 [USY27685.1]; NIZ90_06655 [USY30432.1]; NIZ90_12450 [USY28073.1]
CBM50+CBM50 (2): NIZ90_04680 [USY30054.1]; NIZ90_09445 [USY27505.1]
CBM50+CBM50+CBM50+CBM50 (1): NIZ90_09530 [USY30990.1]
CBM50+CBM50+GH18 (1): NIZ90_00120 (fragment) [USY30910.1]

Name of this entry: Bacillus safensis 1370ba1.